# Ribosome - Candidatus Hepatoplasma vulgare
KEGG pathway hvu03010
Organism: Candidatus Hepatoplasma vulgare (Prokaryotes > Bacteria > Mycoplasmatota > Hepatoplasma)
Projected from a reference pathway through KEGG orthologs, so not all of it need apply to this organism.
Class: Genetic Information Processing > Translation

Genes:
  HPAVJP_r0030: 16S ribosomal RNA [K01977]
  HPAVJP_r0020: 23S ribosomal RNA [K01980]
  HPAVJP_4870: hypothetical protein [K02967]
  rpsC (HPAVJP_5210): 30S ribosomal protein S3 [K02982]
  rpsD (HPAVJP_4620): 30S ribosomal protein S4 [K02986]
  HPAVJP_5100: hypothetical protein [K02988]
  HPAVJP_0210: hypothetical protein [K02990]
  rpsG (HPAVJP_0820): 30S ribosomal protein S7 [K02992]
  rpsH (HPAVJP_5130): 30S ribosomal protein S8 [K02994]
  rpsI (HPAVJP_4910): 30S ribosomal protein S9 [K02996]
  rpsJ (HPAVJP_5280): 30S ribosomal protein S10 [K02946]
  rpsK (HPAVJP_5030): 30S ribosomal protein S11 [K02948]
  rpsL (HPAVJP_0810): 30S ribosomal protein S12 [K02950]
  rpsM (HPAVJP_5040): 30S ribosomal protein S13 [K02952]
  rpsZ (HPAVJP_5140): 30S ribosomal protein S14 type Z [K02954]
  rpsO (HPAVJP_4740): 30S ribosomal protein S15 [K02956]
  rpsP (HPAVJP_1340): 30S ribosomal protein S16 [K02959]
  rpsQ (HPAVJP_5180): 30S ribosomal protein S17 [K02961]
  HPAVJP_0230: hypothetical protein [K02963]
  rpsS (HPAVJP_5230): 30S ribosomal protein S19 [K02965]
  rpsT (HPAVJP_3200): 30S ribosomal protein S20 [K02968]
  rplA (HPAVJP_0990): 50S ribosomal protein L1 [K02863]
  rplB (HPAVJP_5240): 50S ribosomal protein L2 [K02886]
  HPAVJP_5270: hypothetical protein [K02906]
  rplD (HPAVJP_5260): 50S ribosomal protein L4 [K02926]
  rplE (HPAVJP_5150): 50S ribosomal protein L5 [K02931]
  rplF (HPAVJP_5120): 50S ribosomal protein L6 [K02933]
  rplJ (HPAVJP_1000): 50S ribosomal protein L10 [K02864]
  rplK (HPAVJP_0980): 50S ribosomal protein L11 [K02867]
  rplL (HPAVJP_1010): 50S ribosomal protein L7/L12 [K02935]
  rplM (HPAVJP_4920): 50S ribosomal protein L13 [K02871]
  rplN (HPAVJP_5170): 50S ribosomal protein L14 [K02874]
  rplO (HPAVJP_5090): 50S ribosomal protein L15 [K02876]
  rplP (HPAVJP_5200): 50S ribosomal protein L16 [K02878]
  rplQ (HPAVJP_5010): 50S ribosomal protein L17 [K02879]
  rplR (HPAVJP_5110): 50S ribosomal protein L18 [K02881]
  HPAVJP_1370: hypothetical protein [K02884]
  rplT (HPAVJP_2130): 50S ribosomal protein L20 [K02887]
  HPAVJP_3430: hypothetical protein [K02888]
  rplV (HPAVJP_5220): 50S ribosomal protein L22 [K02890]
  HPAVJP_5250: hypothetical protein [K02892]
  rplX (HPAVJP_5160): 50S ribosomal protein L24 [K02895]
  rpmA (HPAVJP_3450): 50S ribosomal protein L27 [K02899]
  rpmB (HPAVJP_1250): 50S ribosomal protein L28 [K02902]
  rpmE (HPAVJP_5920): 50S ribosomal protein L31 [K02909]
  rpmF (HPAVJP_2570): 50S ribosomal protein L32 [K02911]
  rpmGB (HPAVJP_0960): 50S ribosomal protein L33 2 [K02913]
  rpmG (HPAVJP_2680): 50S ribosomal protein L33 [K02913]
  rpmI (HPAVJP_2140): 50S ribosomal protein L35 [K02916]
